Organism: Brassica oleracea
Source: MapMan bin assignment (PLAZA 5.0)

Cysteine desulfurase component NFS2 (1):
BolC5t29420H

Component (1):
BolC1t02180H

Cysteine desulfurase activator component (4):
BolC2t08483H, BolC6t39208H, BolC6t39214H, BolC9t56752H

MapMan bin: Coenzyme metabolism > iron-sulfur cluster assembly machinery > plastidial SUF system > assembly phase > SUF-SE sulfur transfer complex
Identifier: 7.11.1.1.2
Parent bin: Coenzyme metabolism > iron-sulfur cluster assembly machinery > plastidial SUF system > assembly phase
Child terms with annotated genes: Coenzyme metabolism > iron-sulfur cluster assembly machinery > plastidial SUF system > assembly phase > SUF-SE sulfur transfer complex > cysteine desulfurase component NFS2 (1); Coenzyme metabolism > iron-sulfur cluster assembly machinery > plastidial SUF system > assembly phase > SUF-SE sulfur transfer complex > component SUF-E1 (1); Coenzyme metabolism > iron-sulfur cluster assembly machinery > plastidial SUF system > assembly phase > SUF-SE sulfur transfer complex > cysteine desulfurase activator component SUF-E2/3 (4)
